Organism: Gossypium raimondii

Inferred computationally, by protein orthology, from the curated rice pathway; names of forms and residue numbers follow that pathway's proteins.

Steps in order:

Step 1: GDP-mannose 4,6-dehydratase
Equation: GDP-Man [cytosol] -> H2O [cytosol] + GDP-4-dehydro-6-deoxy-D-mannose [cytoplasm]
Enzyme or catalyst: GDP-mannose 4,6-dehydratase [Golgi membrane], GDP-mannose 4,6-dehydratase activity (EC 4.2.1.47)
Where:
  GDP-Man = GDP-alpha-D-mannose(2-)
  GDP-4-dehydro-6-deoxy-D-mannose = GDP-4-dehydro-6-deoxy-alpha-D-mannose
  GDP-mannose 4,6-dehydratase = any of Homologues of UDP-glucuronate 4-epimerase (LOC_OS09G32670.1), LOC105803728, Homologues of UDP-glucuronate 4-epimerase (LOC_OS02G54890.1), Homologues of NAD dependent epimerase/dehydratase family protein (LOC_OS08G03570.1), Homologues of NAD dependent epimerase/dehydratase family domain containing protein (LOC_OS03G16980.1), Homologues of UDP-glucuronate 4-epimerase (LOC_OS03G14540.1), Homologues of UEL-1, LOC105779695, LOC105769201
  Homologues of UDP-glucuronate 4-epimerase (LOC_OS09G32670.1) = any of LOC105796487, LOC105777239
  Homologues of UDP-glucuronate 4-epimerase (LOC_OS02G54890.1) = any of B456_004G105200, LOC105792829, LOC105779570
  Homologues of NAD dependent epimerase/dehydratase family protein (LOC_OS08G03570.1) = any of LOC105776511, LOC105773457, LOC105773690
  Homologues of NAD dependent epimerase/dehydratase family domain containing protein (LOC_OS03G16980.1) = any of LOC105779222, LOC105777688
  Homologues of UDP-glucuronate 4-epimerase (LOC_OS03G14540.1) = any of LOC105790333, LOC105791651, LOC105802593, LOC105797592
  Homologues of UEL-1 = any of LOC105776511, LOC105773457, LOC105773690
Next: step 2

Step 2: GDP-L-fucose synthase
Equation: NADPH [cytosol] + GDP-4-dehydro-6-deoxy-D-mannose [cytoplasm] -> NADP+ [cytosol] + GDP-Fuc [cytosol]
Enzyme or catalyst: LOC105769730 [cytosol], GDP-L-fucose synthase activity (EC 1.1.1.271)
Where:
  GDP-Fuc = GDP-L-fucose

Members (18): B456_004G105200, LOC105769201, LOC105769730, LOC105773457, LOC105773690, LOC105776511, LOC105777239, LOC105777688, LOC105779222, LOC105779570, LOC105779695, LOC105790333, LOC105791651, LOC105792829, LOC105796487, LOC105797592, LOC105802593, LOC105803728

Pathway: GDP-L-fucose biosynthesis I (from GDP-D-mannose)
Plant Reactome R-GRA-1119620

Parent pathway: Carbohydrate metabolism